Organism: Holospora elegans E1. Proteins placed by automatic annotation (unreviewed entries).

Other members. Genes: efp (HE1_00390, A0A023DY07)

Pathway: polypeptide chain elongation (protein biosynthesis) in Holospora elegans E1.
